Organism: Bernardetia litoralis DSM 6794, genome GCF_000265505.1 (Bacteroidota); 2 of 3 orthologous groups of one pathway present.

- ThrB, Homoserine kinase (COG0083; EC 2.7.1.39): FLELI_RS04340 (WP_014796807.1, 326 aa)
- ThrC, Threonine synthase (COG0498; EC 4.2.3.1): FLELI_RS03585 (WP_014796657.1, 434 aa), FLELI_RS07965 (WP_014797503.1, 437 aa)
Not found in this genome: SrkA (COG2334)

Pathway or system: Threonine biosynthesis.
